Sphingolipid metabolism in Oryzias latipes
Subsystem of Path2Models BMID000000140257, a genome-scale metabolic model of Oryzias latipes. It holds 31 reactions and 49 genes.
The model assigns no subsystems; reactions are grouped by the KEGG pathway of their KEGG reaction, so a group may be only a fragment of its pathway. Arrows are two-way because the pipeline did not curate directions.

1. N-acylsphingosine amidohydrolase (MNXR16694_i), EC 3.5.1.23
   H2O + N-acyl-sphinganine <=> sphinganine + fatty acid anion  (intracellular)
   Genes: acer3 or asah1b or asah2

2. Phytoceramide amidohydrolase (MNXR16699_i), EC 3.5.1.23
   H2O + N-acyl-4-hydroxysphinganine <=> fatty acid anion + 4-hydroxysphinganine  (intracellular)
   Genes: asah1b or asah2

3. N-Acylsphingosine amidohydrolase (MNXR5595_i), EC 3.5.1.23
   N-acylsphingosine + H2O <=> sphingosine(1+) + fatty acid anion  (intracellular)
   Genes: asah1b or LOC101163299 or asah2 or acer1

4. acyl-CoA:sphingosine N-acyltransferase (MNXR7790_i), EC 2.3.1.24
   H(+) + N-acylsphingosine + CoA <=> sphingosine(1+) + acyl-CoA  (intracellular)
   Genes: cers6 or cers2b or cers1 or cers5 or cers4a

5. acyl-CoA:sphingosine N-acyltransferase (MNXR60169_i), EC 2.3.1.24
   H(+) + CoA + N-acyl-sphinganine <=> sphinganine + acyl-CoA  (intracellular)
   Genes: cers6 or cers2b or cers1 or cers5 or cers4a

6. acyl-CoA: phytosphingosine N-acyltransferase (MNXR16698_i), EC 2.3.1.24
   CoA + N-acyl-4-hydroxysphinganine <=> acyl-CoA + 4-hydroxysphinganine  (intracellular)
   Genes: asah1b or asah2

7. 3-sn-phosphatidate phosphohydrolase (MNXR4777_i), EC 3.1.3.-, 3.1.3.4
   H2O + (2S,3R)-2-azaniumyl-3-hydroxyoctadecyl phosphate <=> sphinganine + phosphate  (intracellular)
   Genes: sgpp2 or sgpp1b or LOC101159828 or ppap2d or plpp2a or plpp1a or plpp3

8. Sphinganine:NADP+ 3-oxidoreductase (MNXR132_i), EC 1.1.1.102
   H(+) + 3-dehydro-D-sphinganine + NADPH <=> sphinganine + NADP(+)  (intracellular)
   Genes: kdsr

9. ATP:sphinganine 1-phosphotransferase (MNXR4854_i), EC 2.7.1.91
   H(+) + (2S,3R)-2-azaniumyl-3-hydroxyoctadecyl phosphate + ADP <=> ATP + sphinganine  (intracellular)
   Genes: sphk2 or LOC101160322

10. 3-sn-phosphatidate phosphohydrolase (MNXR4779_i), EC 3.1.3.-, 3.1.3.4
   H2O + sphingosine 1-phosphate <=> sphingosine(1+) + phosphate  (intracellular)
   Genes: LOC101159828 or ppap2d or plpp2a or plpp1a or plpp3

11. ATP:sphingosine 1-phosphotransferase (MNXR4882_i), EC 2.7.1.91
   H(+) + sphingosine 1-phosphate + ADP <=> sphingosine(1+) + ATP  (intracellular)
   Genes: sphk2 or LOC101160322

12. R06519 (MNXR60170_i), EC 1.14.-.-
   AH2 + dioxygen + N-acyl-sphinganine <=> N-acylsphingosine + 2 H2O + an oxidized electron acceptor  (intracellular)
   Genes: degs2 or degs1

13. Sphingomyelin cholinephosphohydrolase (MNXR25174_i), EC 3.1.4.12, 3.1.4.3
   H2O + N-acyl-sphingosylphosphocholine <=> H(+) + N-acylsphingosine + choline phosphate  (intracellular)
   Genes: smpd5 or smpd4 or zgc:153896 or smpd2b or smpd3 or LOC101173468 or smpd1 or LOC101170793 or LOC101173002

14. ATP:ceramide 1-phosphotransferase (MNXR57087_i), EC 2.7.1.138
   H(+) + ADP + ceramide phosphate <=> N-acylsphingosine + ATP  (intracellular)
   Genes: zgc:158263 or cerk

15. 3-sn-phosphatidate phosphohydrolase (MNXR60171_i), EC 3.1.3.-, 3.1.3.4
   H2O + ceramide phosphate <=> N-acylsphingosine + phosphate  (intracellular)
   Genes: LOC101159828 or ppap2d or plpp2a or plpp1a or plpp3

16. UDP-galactose:N-acylsphingosine D-galactosyltransferase (MNXR59260_i), EC 2.4.1.47
   H(+) + UDP + D-galactosyl-N-acylsphingosine <=> N-acylsphingosine + UDP-alpha-D-galactose  (intracellular)
   Genes: LOC101156303 or galcb

17. D-Glucosyl-N-acylsphingosine glucohydrolase (MNXR14480_i), EC 3.2.1.45, 3.2.1.62
   H2O + beta-D-glucosyl-(1<->1)-ceramide <=> N-acylsphingosine + D-glucopyranose  (intracellular)
   Genes: gba1 or ugcg

18. UDP-glucose:N-acylsphingosine D-glucosyltransferase (MNXR56950_i), EC 2.4.1.80
   H(+) + UDP + beta-D-glucosyl-(1<->1)-ceramide <=> N-acylsphingosine + UDP-D-glucose(2-)  (intracellular)
   Genes: ugcg or gba1

19. D-galactosyl-N-acylsphingosine galactohydrolase (MNXR35874_i), EC 3.2.1.46, 3.2.1.62
   H2O + D-galactosyl-N-acylsphingosine <=> N-acylsphingosine + D-galactopyranose  (intracellular)
   Genes: galcb or LOC101156303

20. ceramide:phosphatidylcholine cholinephosphotransferase (MNXR26421_i), EC 2.7.8.27, 2.7.8.3
   N-acylsphingosine + a 1,2-diacyl-sn-glycero-3-phosphocholine <=> N-acyl-sphingosylphosphocholine + 1,2-diacyl-sn-glycerol  (intracellular)
   Genes: LOC101170793 or LOC101173002 or smpd5 or smpd4 or zgc:153896 or smpd2b or smpd3 or LOC101173468 or smpd1

21. CDP-choline:N-acylsphingosine cholinephosphotransferase (MNXR26372_i), EC 2.7.8.3
   H(+) + CMP + N-acyl-sphingosylphosphocholine <=> N-acylsphingosine + CDP-choline(1-)  (intracellular)
   Genes: smpd5 or smpd4 or zgc:153896 or smpd2b or smpd3 or LOC101170793 or LOC101173002 or LOC101173468 or smpd1

22. Digalactosylceramide galactohydrolase (MNXR54757_i), EC 3.2.1.22
   H2O + lactosyl-N-acylsphingosine <=> D-galactosyl-N-acylsphingosine + D-galactopyranose  (intracellular)
   Genes: gla

23. 3'-Phosphoadenylylsulfate:galactosylceramide 3'-sulfotransferase (MNXR15526_i), EC 2.8.2.11
   galactosylceramide sulfate + adenosine 3',5'-bisphosphate <=> 3'-phosphoadenosine-5'-phosphosulfate + D-galactosyl-N-acylsphingosine  (intracellular)
   Genes: gal3st1a

24. Acylneuraminyl hydrolase (MNXR15527_i), EC 3.2.1.18
   H2O + GM4 <=> H(+) + N-acetylneuraminate + D-galactosyl-N-acylsphingosine  (intracellular)
   Genes: neu1 or neu4 or neu3.1

25. Sulfatide sulfohydrolase (MNXR6417_i), EC 3.1.6.1, 3.1.6.8
   2 H(+) + D-galactosyl-N-acylsphingosine + sulfate <=> galactosylceramide sulfate + H2O  (intracellular)
   Genes: arsa

26. 3'-Phosphoadenylylsulfate:digalactosylceramide 3'-sulfotransferase (MNXR54056_i), EC 2.8.2.11
   lactosyl-N-acylsphingosine + 3'-phosphoadenosine-5'-phosphosulfate <=> adenosine 3',5'-bisphosphate + Digalactosylceramidesulfate  (intracellular)
   Genes: gal3st1a

27. R06099 (MNXR59478_i), EC 3.2.1.23
   H2O + lactosyl-N-acylsphingosine <=> beta-D-glucosyl-(1<->1)-ceramide + D-galactopyranose  (intracellular)
   Genes: LOC101167424 or b4galt6

28. UDP-galactose:beta-D-glucosyl-(1<->1)-ceramide beta-1,4-galactosyltransferase (MNXR57570_i), EC 2.4.1.274, 2.4.1.275
   H(+) + UDP + lactosyl-N-acylsphingosine <=> beta-D-glucosyl-(1<->1)-ceramide + UDP-alpha-D-galactose  (intracellular)
   Genes: b4galt6 or LOC101167424

29. Palmitoyl-CoA:L-serine C-palmitoyltransferase (decarboxylating) (MNXR4817_i), EC 2.3.1.50
   H(+) + L-serine + palmitoyl-CoA <=> CoA + CO(2) + 3-dehydro-D-sphinganine  (intracellular)
   Genes: sptlc2b or sptlc3 or sptlc1

30. Sphinganine-1-phosphate pamlmitaldehyde-lyase (MNXR4829_i), EC 4.1.2.27
   (2S,3R)-2-azaniumyl-3-hydroxyoctadecyl phosphate <=> phosphoethanolamine + hexadecanal  (intracellular)
   Genes: sgpl1

31. sphingosine-1-phosphate palmitaldehyde-lyase (phosphoethanolamine-forming) (MNXR16692_i), EC 4.1.2.-, 4.1.2.27
   trans-hexadec-2-enal + phosphoethanolamine <=> sphingosine 1-phosphate  (intracellular)
   Genes: sgpl1